One subsystem of 78355.7 (emmamglass/ProbioticsAndWomensHealth), a genome-scale metabolic model of Streptomyces somaliensis: 3 reactions and 5 genes.
The model file names no subsystems; reactions are grouped by the subsystem or pathway that their identifiers have in BiGG, VMH, KEGG or MetaCyc, so a group may be only a fragment of its pathway.
Gene identifiers with a prefix, such as agv:OJF2_09850, appear to be sequence matches in KEGG and can belong to other species.

reaction | equation | compartment | EC | gene rule | PMID
5-fluoromuconolactone lactonohydrolase | 5-Fluoromuconolactone + H2O <-> F- + 2 H+ + Maleylacetate | cytosol | 3.1.1.45 | agv:OJF2_09850 or saln:SALB1_1127 or gau:GAU_1240 or pbf:CFX0092_A0902 | -
4-fluoromuconolactone lactonohydrolase | 4-Fluoromuconolactone + H2O <-> 2 H+ + F- + Maleylacetate | cytosol | 3.1.1.45 | agv:OJF2_09850 or saln:SALB1_1127 or gau:GAU_1240 or pbf:CFX0092_A0902 | -
4-fluoromuconolactone lyase (decyclizing) | 4-Fluoromuconolactone -> 3-Fluoro-cis,cis-muconate + H+ | cytosol | 5.5.1.1 | btrm:SAMEA390648702879 | -

Subsystem: Fluorobenzoate degradation